5 > 4 > 2 > 2
Solanum tuberosum, MapMan bin assignment (Mercator4 v7, UniTato)

Identifier: 5.4.2.2
Parent bin: Lipid metabolism > phytosterol metabolism > phytosterol C4-demethylation complex

Genes assigned to this bin (2):
- Soltu.DM.06G003760
- Soltu.DM.06G031730
